Protein pupylation in Kribbella pratensis

Class: Protein modification. Proteins placed by automatic annotation (unreviewed entries).

Other members. Genes: pafA (EV653_7753, A0A4R8BIU6)
